PCMTD2: predicted functional interactions
Reactome functional interaction network. Organism: Homo sapiens.

- PCMTD2 has a predicted functional interaction (classifier score) with PCMTD1 (0.93).